Aromatic amino acid biosynthesis in Jeotgalibaca dankookensis EX-07

Genome GCF_002005405.1 (Bacilli); 2 of 23 orthologous groups present.

- PheA2, Prephenate dehydratase (COG0077; EC 4.2.1.51): BW727_RS06430 (WP_062468705.1, 277 aa)
  prephenate + H(+) = 3-phenylpyruvate + CO2 + H2O
- TyrA, Prephenate dehydrogenase (COG0287; EC 1.3.1.12): BW727_RS06420 (WP_062468711.1, 290 aa)
  prephenate + NAD(+) = 3-(4-hydroxyphenyl)pyruvate + CO2 + NADH
Not found in this genome: AroGA (COG2876), AroG1 (COG0722), AroG2 (COG3200), AroB (COG0337), AroD (COG0710), AroQ (COG0757), AroE (COG0169), AroK (COG0703), AroK2 (COG1685), AroA (COG0128), AroC (COG0082), PheA (COG1605), AroH (COG4401), TrpE (COG0147), PabA (COG0512), TrpD (COG0547), TrpF (COG0135), TrpC (COG0134), TrpA (COG0159), TrpB (COG0133), TrpB2 (COG1350)
